FAD biosynthesis in Physcomitrium patens

Class: Cofactor biosynthesis. Proteins placed by automatic annotation (unreviewed entries).

Other members. Genes: LOC112291020 (A0A2K1JGG5), LOC112283004 (A0A2K1KLF7)
